EMBL GEMs Ferrimonas futtsuensis DSM 18154: Aromatic Compounds Degradation, B Ketoadipate pathway
Organism: Ferrimonas futtsuensis DSM 18154
6 reactions and 2 genes.
The model file names no subsystems; reactions are grouped by the subsystem or pathway that their identifiers have in BiGG, VMH, KEGG or MetaCyc, so a group may be only a fragment of its pathway.

- 4-Hydroxybenzoate + H+ + Nicotinamide adenine dinucleotide phosphate - reduced + O2 → H2O + Nicotinamide adenine dinucleotide phosphate + 3,4-Dihydroxybenzoate in the cytosol. 4 hydroxybenzoate NADPHoxygen oxidoreductase  3 hydroxylating (EC 1.14.13.33), encoded by WP_035385020.1.
- O2 + 3,4-Dihydroxybenzoate → 2 H+ + Cis,cis-Butadiene-1,2,4-tricarboxylate in the cytosol. Protocatechuate 3 4 dioxygenase (EC 1.13.11.3), no gene assigned.
- H+ + Cis,cis-Butadiene-1,2,4-tricarboxylate → 4-Carboxymuconolactone in the cytosol. MUCCY kt (EC 5.5.1.2), no gene assigned.
- H+ + 4-Carboxymuconolactone → CO2 + 5-Oxo-4,5-dihydrofuran-2-acetate in the cytosol. 4CMLCL kt (EC 4.1.1.44), no gene assigned.
- H2O + 5-Oxo-4,5-dihydrofuran-2-acetate → H+ + 3-Oxoadipate in the cytosol. 3-oxoadipate enol-lactone hydrolase (EC 3.1.1.24), encoded by WP_028111119.1.
- Succinyl-CoA + 3-Oxoadipate → 3-Oxoadipyl-CoA + Succinate in the cytosol. 3-oxoadipate CoA-transferase (EC 2.8.3.6), no gene assigned.

Genes: WP_035385020.1, WP_028111119.1